IMP biosynthesis via salvage pathway in Dendrothele bispora CBS 962.96

Class: Purine metabolism. Proteins placed by automatic annotation (unreviewed entries).

Other members. Genes: K435DRAFT_966431 (A0A4S8M0B4)
